5-phospho-alpha-D-ribose 1-diphosphate biosynthesis in Corynebacterium pseudotuberculosis C231

Class: Metabolic intermediate biosynthesis. Proteins placed by automatic annotation (unreviewed entries).

Sub-pathway: 5-phospho-alpha-D-ribose 1-diphosphate from D-ribose 5-phosphate (route I)
Step 1 of 1: ribose-phosphate diphosphokinase (EC 2.7.6.1). Genes: prs (CPC231_03540, D9Q9F9)
  D-ribose 5-phosphate + ATP = 5-phospho-alpha-D-ribose 1-diphosphate + AMP + H(+) [RHEA:15609]
